A KEGG organism pathway
Organism: Lysobacter soyae (Prokaryotes > Bacteria > other Gammaproteobacteria > Lysobacter)
Derived from the reference map by orthology, which does not show that the pathway is active here.
Only part of this genome's gene assignments is listed here.

Reactions:
- Acetyl-CoA <=> Acetoacetyl-CoA. 2 Acetyl-CoA <=> CoA + Acetoacetyl-CoA (R00238, EC 2.3.1.9). Catalysed by acetyl-CoA C-acetyltransferase: H8L67_00335, H8L67_06440.
- Succinate <=> Fumarate. Quinone + Succinate <=> Hydroquinone + Fumarate (R02164, EC 1.3.5.1). Catalysed by succinate dehydrogenase flavoprotein subunit: sdhA (H8L67_06840); succinate dehydrogenase iron-sulfur subunit: H8L67_06835; succinate dehydrogenase cytochrome b subunit: sdhC (H8L67_06850); succinate dehydrogenase membrane anchor subunit: sdhD (H8L67_06845).
- Butanal => Butanoyl-CoA. Butanal + CoA + NAD+ <=> Butanoyl-CoA + NADH + H+ (R01172, EC 1.2.1.10, 1.2.1.87). Catalysed by acetaldehyde/propanal dehydrogenase: H8L67_00475.
- (S)-3-Hydroxybutanoyl-CoA <=> Acetoacetyl-CoA. (S)-3-Hydroxybutanoyl-CoA + NAD+ <=> Acetoacetyl-CoA + NADH + H+ (R01975, EC 1.1.1.35). Catalysed by 3-hydroxyacyl-CoA dehydrogenase: H8L67_04735.
- (R)-3-Hydroxybutanoyl-CoA <=> Poly-beta-hydroxybutyrate. n (R)-3-Hydroxybutanoyl-CoA <=> Poly-beta-hydroxybutyrate + n CoA (R04254, EC 2.3.1.304). Catalysed by poly[(R)-3-hydroxyalkanoate] polymerase subunit PhaE: phaE (H8L67_05595).
- Poly-beta-hydroxybutyrate <=> (R)-3-((R)-3-Hydroxybutanoyloxy)butanoate. Poly-beta-hydroxybutyrate + H2O <=> Poly[(R)-3-hydroxybutanoate]x + (R)-3-((R)-3-Hydroxybutanoyloxy)butanoate (R05118, EC 3.1.1.75). Catalysed by poly(3-hydroxybutyrate) depolymerase: phaZ (H8L67_04195).

Name of this pathway: Butanoate metabolism - Lysobacter soyae
KEGG pathway lsy00650
Class: Metabolism > Carbohydrate metabolism
